# Phytohormone action > jasmonic acid > perception and signal transduction

Organism: Pisum sativum
Source: MapMan bin assignment (PLAZA 5.0)

Phytohormone action > jasmonic acid > perception and signal transduction > receptor complex (2):
Psat1g136080, Psat2g035120

Identifier: 11.7.2
Parent bin: Phytohormone action > jasmonic acid
Child terms with annotated genes: Phytohormone action > jasmonic acid > perception and signal transduction > receptor complex (2)
